Organism: Sphingomonas pokkalii. Proteins placed by automatic annotation (unreviewed entries).

Sub-pathway: 3-deoxy-D-manno-octulosonate from D-ribulose 5-phosphate
Step 2 of 3: 3-deoxy-8-phosphooctulonate synthase (EC 2.5.1.55). Genes: kdsA (DD559_02165, A0A2U0SIU2)
  D-arabinose 5-phosphate + phosphoenolpyruvate + H2O = 3-deoxy-alpha-D-manno-2-octulosonate-8-phosphate + phosphate [RHEA:14053]

Pathway: 3-deoxy-D-manno-octulosonate biosynthesis (carbohydrate biosynthesis) in Sphingomonas pokkalii.
